ABC transporters - Acidianus sulfidivorans
KEGG pathway asul02010
Organism: Acidianus sulfidivorans (Prokaryotes > Archaea > Thermoproteota > Acidianus)
Genes are placed on KEGG's reference pathway by orthology. The organism may not use every step.
Only part of this genome's gene assignments is listed here.
Class: Environmental Information Processing > Membrane transport

## Interactions and regulation (reference wiring, genes placed by orthology)
  Key: -> activation, -| inhibition, => induced expression, =| repressed expression, --- binding, -+- dissociation, ..> indirect effect, -/- lost interaction, ... state change.
  Molybdate/Tungstate is linked to DFR86_09055 [wtpB] (relation type not given)
  Galactose oligosaccharide/Cyclomaltodextrin/Maltodextrin is linked to DFR86_00365 [ganQ] (relation type not given)

## Genes
  DFR86_09055: ABC transporter permease subunit [K15496]
  DFR86_00365: ABC transporter permease subunit [K15772]
